Gut microbiome atlas model msp_0930: Starch and sucrose metabolism
Organism: unclassified Lachnospiraceae (metagenomic species pangenome msp_0930)
15 reactions.
The model file names no subsystems; reactions are grouped by the subsystem or pathway that their identifiers have in BiGG, VMH, KEGG or MetaCyc, so a group may be only a fragment of its pathway.

1. beta-D-Glucoside glucohydrolase, EC 3.2.1.21
   H2O + CELB => 2 beta-D-Glucose  (cytosol)

2. 1,4-beta-D-Glucan glucohydrolase, EC 3.2.1.74, 3.2.1.21
   H2O + CELB => 2 D-Glucose  (cytosol)

3. Amylomaltase (maltotriose), EC 2.4.1.25
   Maltose + Amylotriose <=> D-Glucose + Maltotetraose  (cytosol)

4. Amylomaltase (maltotetraose), EC 2.4.1.25
   Maltose + Maltotetraose <=> D-Glucose + Maltopentaose  (cytosol)

5. Amylomaltase (maltopentaose), EC 2.4.1.25
   Maltose + Maltopentaose <=> D-Glucose + Maltohexaose  (cytosol)

6. beta-D-Glucose 1-phosphate 1,6-phosphomutase, EC 5.4.2.6
   beta-D-Glucose 1-phosphate <=> beta-D-Glucose 6-phosphate  (cytosol)

7. Sucrose 6-phosphate fructohydrolase, EC 3.2.1.26
   H2O + 6-Phosphosucrose => D-glucose-6-phosphate + D-Fructose  (cytosol)

8. 1,4-alpha-D-Glucan:orthophosphate alpha-D-glucosyltransferase, EC 2.4.1.1
   Phosphate + H+ + Starch <=> Glucose-1-phosphate + Amylose  (cytosol)

9. ATP:alpha-D-glucose-1-phosphate adenyltransferase, EC 2.7.7.27
   ATP + Glucose-1-phosphate <=> PPi + ADPglucose  (cytosol)

10. Cyclomaltodextrin dextrin-hydrolase (decyclizing), EC 3.2.1.54
   H2O + Cyclomaltodextrin => Maltodextrin  (cytosol)

11. D-Glucoside glucohydrolase, EC 3.2.1.21
   H2O + D-Glucoside => D-Glucose + ROH  (cytosol)

12. rxn11965, EC 2.7.1.69
   H+ + TRHL + Protein N-pros-phosphohistidine => Trehalose 6-phosphate + Protein histidine  (cytosol)

13. 1,4-alpha-D-Glucan maltohydrolase, EC 3.2.1.2
   Starch => 4 D-Glucose + Maltose  (cytosol)

14. alpha-D-Glucoside glucohydrolase, EC 3.2.1.20
   H2O + Maltose => 2 D-Glucose  (cytosol)

15. Protein-N(pai)-phosphohistidine:sugar N(pai)-phosphotransferase, EC 2.7.1.69
   H+ + Maltose + Protein N-pros-phosphohistidine => maltose-6-phosphate + Protein histidine  (cytosol)